MapMan bin: Protein biosynthesis > mRNA quality control > Exon Junction complex (EJC) > core components > component CASC3
Species: Hordeum vulgare
Database: MapMan bin assignment (PLAZA 5.0)
Identifier: 17.3.1.1.4
Parent bin: Protein biosynthesis > mRNA quality control > Exon Junction complex (EJC) > core components

Genes assigned to this bin (3):
- Horvu_MOREX_3H01G405700
- Horvu_MOREX_3H01G308600
- Horvu_MOREX_1H01G522700
